Organism: Triticum timopheevii subsp. timopheevii

Inferred computationally, by protein orthology, from the curated rice pathway; names of forms and residue numbers follow that pathway's proteins.

Steps in order:

Reaction 1: geranylgeranyl-chlorophyll a+NADPH->dihydrogeranylgeranyl-chlorophyll a+NADP+
geranylgeranyl-chlorophyll a + NADPH => dihydrogeranylgeranyl-chlorophyll a + NADP+
Compartment: plastid stroma
Catalyst: Homologues of geranylgeranyl reductase (LOC_OS02G51080.1)
Where:
  Homologues of geranylgeranyl reductase (LOC_OS02G51080.1) = any of Tritim_EIv0.3_1230070, Tritim_EIv0.3_1338370
Next: step 2

Reaction 2: dihydrogeranylgeranyl-chlorophyll a+NADPH->tetrahydrogeranylgeranyl-chlorophyll a+NADP+
dihydrogeranylgeranyl-chlorophyll a + NADPH => tetrahydrogeranylgeranyl-chlorophyll a + NADP+
Compartment: plastid stroma
Catalyst: Homologues of geranylgeranyl reductase (LOC_OS02G51080.1)
Next: step 3

Reaction 3: tetrahydrogeranylgeranyl-chlorophyll a+NADPH->chlorophyll a+NADP+
tetrahydrogeranylgeranyl-chlorophyll a + NADPH => chlorophyll a + NADP+
Compartment: plastid stroma
Catalyst: Homologues of geranylgeranyl reductase (LOC_OS02G51080.1)

Participating genes (2): Tritim_EIv0.3_1230070, Tritim_EIv0.3_1338370

Pathway: Chlorophyll a biosynthesis II
Plant Reactome R-TTI-1119605; GO: chlorophyll biosynthetic process (GO:0015995)

Parent pathway: Cofactor biosyntheses